# Chromatin organisation > post-translational histone modification > histone deacetylation > HD1 histone deacetylase family > class-I histone deacetylase activities > SNL-HDA19 histone deacetylase complex > associated component HDC1/Rxt3

Organism: Ananas comosus
Source: MapMan bin assignment (PLAZA 5.0)

Genes assigned to this bin (2):
- LOC109717343 (zinc finger CCCH domain-containing protein 13)
- LOC109722180 (zinc finger CCCH domain-containing protein 13-like)

Identifier: 12.3.2.1.1.2.5
Parent bin: Chromatin organisation > post-translational histone modification > histone deacetylation > HD1 histone deacetylase family > class-I histone deacetylase activities > SNL-HDA19 histone deacetylase complex
